A KEGG organism pathway
Organism: Bartonella krasnovii OE 1-1 (Prokaryotes > Bacteria > Alphaproteobacteria > Bartonella)
Projected from a reference pathway through KEGG orthologs, so not all of it need apply to this organism.

[Reaction sequence 1 (genes listed for only part of it)]
(1) L-Methionine => S-Adenosyl-L-methionine. Orthophosphate + Diphosphate + S-Adenosyl-L-methionine <=> ATP + L-Methionine + H2O (R00177, EC 2.5.1.6). Catalysed by S-adenosylmethionine synthetase: D1092_00560.
(2) S-Adenosyl-L-methionine => S-Adenosyl-L-homocysteine. Reaction R04858. No gene is listed for this step.
(3) S-Adenosyl-L-homocysteine => L-Homocysteine. S-Adenosyl-L-homocysteine + H2O <=> Adenosine + L-Homocysteine (R00192, EC 3.13.2.1). Catalysed by adenosylhomocysteinase: D1092_08835.
(4) L-Serine + L-Homocysteine => L-Cystathionine. Reaction R01290. No gene is listed for this step.

[Further reactions]
* 5'-Methylthioadenosine => S-Methyl-5-thio-D-ribose 1-phosphate. 5'-Methylthioadenosine + Orthophosphate <=> Adenine + S-Methyl-5-thio-D-ribose 1-phosphate (R01402, EC 2.4.2.28). Catalysed by purine-nucleoside/S-methyl-5'-thioadenosine phosphorylase / adenosine deaminase: pgeF (D1092_01770).
* L-Aspartate => 4-Phospho-L-aspartate. ATP + L-Aspartate <=> ADP + 4-Phospho-L-aspartate (R00480, EC 2.7.2.4). Catalysed by aspartate kinase: D1092_01125.
* 4-Phospho-L-aspartate => L-Aspartate 4-semialdehyde. L-Aspartate 4-semialdehyde + Orthophosphate + NADP+ <=> 4-Phospho-L-aspartate + NADPH + H+ (R02291, EC 1.2.1.11). Catalysed by aspartate-semialdehyde dehydrogenase: D1092_06265.
* L-Aspartate 4-semialdehyde <=> L-Homoserine. L-Homoserine + NAD+ <=> L-Aspartate 4-semialdehyde + NADH + H+ (R01773, EC 1.1.1.3). Catalysed by homoserine dehydrogenase: D1092_03295.
* L-Aspartate 4-semialdehyde <=> L-Homoserine. L-Homoserine + NADP+ <=> L-Aspartate 4-semialdehyde + NADPH + H+ (R01775, EC 1.1.1.3). Catalysed by homoserine dehydrogenase: D1092_03295.
* 2-Oxobutanoate <=> (S)-2-Aminobutanoate. (S)-2-Aminobutanoate + 2-Oxoglutarate <=> 2-Oxobutanoate + L-Glutamate (R10991, EC 2.6.1.42). Catalysed by branched-chain amino acid aminotransferase: D1092_03305.
* (S)-2-Aminobutanoate => gamma-L-Glutamyl-L-2-aminobutyrate. ATP + L-Glutamate + (S)-2-Aminobutanoate <=> ADP + Orthophosphate + gamma-L-Glutamyl-L-2-aminobutyrate (R10993, EC 6.3.2.2). Catalysed by glutamate---cysteine ligase: D1092_01090.
* gamma-L-Glutamyl-L-2-aminobutyrate => Ophthalmate. ATP + gamma-L-Glutamyl-L-2-aminobutyrate + Glycine <=> ADP + Orthophosphate + Ophthalmate (R10994, EC 6.3.2.3). Catalysed by glutathione synthase: gshB (D1092_00655).
* 3-Sulfino-L-alanine => 3-Sulfinylpyruvate. 3-Sulfino-L-alanine + 2-Oxoglutarate <=> 3-Sulfinylpyruvate + L-Glutamate (R02619, EC 2.6.1.1). Catalysed by aspartate aminotransferase: D1092_01850.
* L-Cysteine <=> Mercaptopyruvate. L-Cysteine + 2-Oxoglutarate <=> Mercaptopyruvate + Glutamate (R00896, EC 2.6.1.1). Catalysed by aspartate aminotransferase: D1092_01850.
* L-Cysteate <=> 3-Sulfopyruvate. L-Cysteate + 2-Oxoglutarate <=> 3-Sulfopyruvate + L-Glutamate (R02433, EC 2.6.1.1). Catalysed by aspartate aminotransferase: D1092_01850.
* L-Serine => Dehydroalanine. L-Serine <=> Dehydroalanine + H2O (R00590, EC 4.3.1.17). Catalysed by L-serine dehydratase: D1092_02865.
* O-Phospho-L-serine <=> 3-Phosphonooxypyruvate. O-Phospho-L-serine + 2-Oxoglutarate <=> 3-Phosphonooxypyruvate + L-Glutamate (R04173, EC 2.6.1.52). Catalysed by phosphoserine aminotransferase: D1092_00890.
* 3-Phosphonooxypyruvate <=> 3-Phospho-D-glycerate. 3-Phospho-D-glycerate + NAD+ <=> 3-Phosphonooxypyruvate + NADH + H+ (R01513, EC 1.1.1.95). Catalysed by D-3-phosphoglycerate dehydrogenase / 2-oxoglutarate reductase: D1092_05470.
* (2R)-3-Sulfolactate <=> 3-Sulfopyruvate. (2R)-3-Sulfolactate + NAD+ <=> 3-Sulfopyruvate + NADH + H+ (R07136, EC 1.1.1.37). Catalysed by malate dehydrogenase: mdh (D1092_08620).

Name of this pathway: Cysteine and methionine metabolism - Bartonella krasnovii OE 1-1
KEGG pathway barn00270
Class: Metabolism > Amino acid metabolism
